L-threonine degradation via oxydo-reductase pathway in Pseudoalteromonas byunsanensis

Class: Amino-acid degradation. Proteins placed by automatic annotation (unreviewed entries).

Sub-pathway: glycine from L-threonine
Step 1 of 2: L-threonine 3-dehydrogenase (EC 1.1.1.103). Genes: tdh (BIW53_10125, A0A1S1N7V3)
  L-threonine + NAD(+) = (2S)-2-amino-3-oxobutanoate + NADH + H(+) [RHEA:13161]
Step 2 of 2: glycine C-acetyltransferase (EC 2.3.1.29). Genes: kbl (BIW53_10130, A0A1S1NA53)
  glycine + acetyl-CoA = (2S)-2-amino-3-oxobutanoate + CoA [RHEA:20736]
